alpha-Linolenic acid metabolism - Comamonas antarctica
KEGG pathway aant00592
Organism: Comamonas antarctica (Prokaryotes > Bacteria > Betaproteobacteria > Comamonas)
Genes are placed on KEGG's reference pathway by orthology. The organism may not use every step.
Class: Metabolism > Lipid metabolism

Reactions:
3-Oxo-OPC8-CoA => OPC6-CoA. OPC6-CoA + Acetyl-CoA <=> CoA + 3-Oxo-OPC8-CoA (R07891, EC 2.3.1.16). Catalysed by acetyl-CoA acyltransferase: HUK68_02080, HUK68_08215, HUK68_08970, HUK68_19865.
3-Oxo-OPC6-CoA => OPC4-CoA. OPC4-CoA + Acetyl-CoA <=> CoA + 3-Oxo-OPC6-CoA (R07895, EC 2.3.1.16). Catalysed by acetyl-CoA acyltransferase: HUK68_02080, HUK68_08215, HUK68_08970, HUK68_19865.
3-Oxo-OPC4-CoA => (+)-7-Isojasmonic acid CoA. (+)-7-Isojasmonic acid CoA + Acetyl-CoA <=> CoA + 3-Oxo-OPC4-CoA (R07899, EC 2.3.1.16). Catalysed by acetyl-CoA acyltransferase: HUK68_02080, HUK68_08215, HUK68_08970, HUK68_19865.

Other genes on the map:
HUK68_17525: phospholipase
